AGORA2 Eggerthellaceae bacterium AT8: Ubiquinone and other terpenoid-quinone biosynthesis
Organism: Eggerthellaceae bacterium AT8
19 reactions and 8 genes.

1. Chorismate pyruvate lyase (CHRPL), EC 4.1.3.40
   chorismate → 4-hydroxybenzoate + Pyruvate  (cytosol)
   MetaNetX MNXR1161

2. Hydroxybenzoate octaprenyltransferase (HBZOPT), EC 2.5.1.39
   4-hydroxybenzoate + all-trans-Octaprenyl diphosphate → 3-Octaprenyl-4-hydroxybenzoate + Diphosphate  (cytosol)
   MetaNetX MNXR55621

3. Octaprenyl-hydroxybenzoate decarboxylase (OPHBDC), EC 4.1.1.-
   3-Octaprenyl-4-hydroxybenzoate + H+ → 2-Octaprenylphenol + CO2  (cytosol)
   MetaNetX MNXR3978

4. R04987 (NOPHMO), EC 1.14.13.-
   2-Octaprenylphenol + H+ + NADPH + O2 → 2-Octaprenyl-6-hydroxyphenol + H2O + NADP+  (cytosol)
   Genes: BN3270_RS04630
   MetaNetX MNXR15867

5. 2-octaprenyl-6-hydroxyphenol methylase (OHPHM), EC 2.1.1.222, 2.1.1.64
   2-Octaprenyl-6-hydroxyphenol + S-Adenosyl-L-methionine → 2-Octaprenyl-6-methoxyphenol + S-Adenosyl-L-homocysteine + H+  (cytosol)
   MetaNetX MNXR3953

6. 2-octaprenyl-6-methoxyphenol hydroxylase (anaerobic) (OMPHHX3), EC 1.14.13.-
   2-Octaprenyl-6-methoxyphenol + 2 ATP + 3 H2O + NAD+ → 2-Octaprenyl-6-methoxy-1,4-benzoquinol + 2 ADP + 3 H+ + NADH + 2 phosphate  (cytosol)

7. 2-Octaprenyl-6-methoxy-benzoquinol methylase (OMBZLM), EC 2.1.1.201
   2-Octaprenyl-6-methoxy-1,4-benzoquinol + S-Adenosyl-L-methionine → 2-Octaprenyl-3-methyl-6-methoxy- 1,4-benzoquinol + S-Adenosyl-L-homocysteine + H+  (cytosol)
   MetaNetX MNXR69584

8. 2-Octaprenyl-3-methyl-6-methoxy-1,4-benzoquinol hydroxylase (anaerobic) (OMMBLHX3), EC 1.14.13.-
   2-Octaprenyl-3-methyl-6-methoxy- 1,4-benzoquinol + 2 ATP + 3 H2O + NAD+ → 2-Octaprenyl-3-methyl-5-hydroxy-6-methoxy-1,4-benzoquinol + 2 ADP + 3 H+ + NADH + 2 phosphate  (cytosol)
   MetaNetX MNXR69587

9. 3-Dimethylubiquinonol 3-methyltransferase (DMQMT), EC 2.1.1.64
   2-Octaprenyl-3-methyl-5-hydroxy-6-methoxy-1,4-benzoquinol + S-Adenosyl-L-methionine → S-Adenosyl-L-homocysteine + H+ + Ubiquinol-8  (cytosol)
   MetaNetX MNXR1632

10. 2-Octaprenylphenol hydroxylase (anaerobic) (OPHHX3)
   2-Octaprenylphenol + 2 ATP + 3 H2O + NAD+ → 2-Octaprenyl-6-hydroxyphenol + 2 ADP + 3 H+ + NADH + 2 phosphate  (cytosol)
   MetaNetX MNXR3981

11. isochorismate synthase (ICHORS), EC 5.4.99.6
   chorismate ⇌ Isochorismate  (cytosol)
   Genes: BN3270_RS02570 or BN3270_RS02570
   MetaNetX MNXR3070

12. 2-succinyl-5-enolpyruvyl-6-hydroxy-3-cyclohexene-1-carboxylic-acid synthase (SEPHCHS), EC 2.2.1.9
   2-Oxoglutarate + H+ + Isochorismate → 2-Succinyl-5-enolpyruvyl-6-hydroxy-3-cyclohexene-1-carboxylate + CO2  (cytosol)
   Genes: BN3270_RS02575
   MetaNetX MNXR57284

13. 2-succinyl-6-hydroxy-2,4-cyclohexadiene-1-carboxylate synthase (SHCHCS3), EC 4.2.99.20
   2-Succinyl-5-enolpyruvyl-6-hydroxy-3-cyclohexene-1-carboxylate → 2-Succinyl-6-hydroxy-2,4-cyclohexadiene-1-carboxylate + Pyruvate  (cytosol)
   MetaNetX MNXR57288

14. O-succinylbenzoate-CoA synthase (SUCBZS), EC 4.2.1.-
   2-Succinyl-6-hydroxy-2,4-cyclohexadiene-1-carboxylate → H2O + o-Succinylbenzoate  (cytosol)
   Genes: BN3270_RS02590
   MetaNetX MNXR4945

15. o-succinylbenzoate-CoA ligase (SUCBZL), EC 6.2.1.26
   ATP + CoA + o-Succinylbenzoate → AMP + Diphosphate + O-Succinylbenzoyl-CoA  (cytosol)
   Genes: BN3270_RS03790 or BN3270_RS02590
   MetaNetX MNXR4944

16. 1,4-dihydroxy-2-naphthoyl-CoA synthase (DHNAS)
   H+ + O-Succinylbenzoyl-CoA → 1,4-Dihydroxy-2-naphthoyl-CoA + H2O  (cytosol)
   Genes: BN3270_RS02585

17. naphthoate synthase (NPHS), EC 4.1.3.36
   O-Succinylbenzoyl-CoA → CoA + 1,4-Dihydroxy-2-naphthoate  (cytosol)
   Genes: BN3270_RS02585
   MetaNetX MNXR3857

18. 1,4-dihydroxy-2-naphthoate octaprenyltransferase (DHNAOT4), EC 2.5.1.74
   1,4-Dihydroxy-2-naphthoate + H+ + all-trans-Octaprenyl diphosphate → 2-Demethylmenaquinol 8 + CO2 + Diphosphate  (cytosol)
   Genes: BN3270_RS06555
   MetaNetX MNXR55224

19. S-adenosylmethione:2-demthylmenaquinole methyltransferase (menaquinone 8) (AMMQLT8), EC 2.1.1.163
   2-Demethylmenaquinol 8 + S-Adenosyl-L-methionine → S-Adenosyl-L-homocysteine + H+ + Menaquinol 8  (cytosol)
   Genes: BN3270_RS00305
   MetaNetX MNXR710